Pyrimidine metabolism - Morus notabilis
KEGG pathway mnt00240
Organism: Morus notabilis (Eukaryotes > Plants > Eudicots > Mulberry family)
Genes are placed on KEGG's reference pathway by orthology. The organism may not use every step.
Class: Metabolism > Nucleotide metabolism

Pyrimidine degradation, uracil => beta-alanine, thymine => 3-aminoisobutanoate (module M00046, complete in this genome):
1) Uracil <=> 5,6-Dihydrouracil. 5,6-Dihydrouracil + NADP+ <=> Uracil + NADPH + H+ (R00978, EC 1.3.1.2). Catalysed by dihydropyrimidine dehydrogenase (NADP+): 21402274.
2) 5,6-Dihydrouracil <=> 3-Ureidopropionate. 5,6-Dihydrouracil + H2O <=> 3-Ureidopropionate (R02269, EC 3.5.2.2). Catalysed by dihydropyrimidinase: 21387885.
3) 3-Ureidopropionate => beta-Alanine. 3-Ureidopropionate + H2O <=> beta-Alanine + CO2 + Ammonia (R00905, EC 3.5.1.6). Catalysed by beta-ureidopropionase: 112090467, 21385616.
4) New starting compound: Thymine <=> (R)-5,6-Dihydrothymine. (R)-5,6-Dihydrothymine + NADP+ <=> Thymine + NADPH + H+ (R01415, EC 1.3.1.2). Catalysed by dihydropyrimidine dehydrogenase (NADP+): 21402274.
5) (R)-5,6-Dihydrothymine <=> (R)-3-Ureidoisobutyrate. (R)-5,6-Dihydrothymine + H2O <=> (R)-3-Ureidoisobutyrate (R03055, EC 3.5.2.2). Catalysed by dihydropyrimidinase: 21387885.
6) (R)-3-Ureidoisobutyrate => (R)-3-Amino-2-methylpropanoate. (R)-3-Ureidoisobutyrate + H2O <=> (R)-3-Amino-2-methylpropanoate + CO2 + Ammonia (R04666, EC 3.5.1.6). Catalysed by beta-ureidopropionase: 112090467, 21385616.

Pyrimidine deoxyribonucleotide biosynthesis, UDP => dTTP (module M00938, complete in this genome):
1) UDP => dUDP. dUDP + Thioredoxin disulfide + H2O <=> Thioredoxin + UDP (R02018, EC 1.17.4.1). Catalysed by ribonucleoside-diphosphate reductase subunit M1: 21390131; ribonucleoside-diphosphate reductase subunit M2: 21393349, 21394060.
2) dUDP <=> dUTP. ATP + dUDP <=> ADP + dUTP (R02331, EC 2.7.4.6). Catalysed by nucleoside-diphosphate kinase: 21384982, 21385232, 21390332.
3) dUTP => dUMP. dUTP + H2O <=> dUMP + Diphosphate (R02100, EC 3.6.1.23). Catalysed by dUTP diphosphatase: 21404046.
4) dUMP => dTMP. dUMP + 5,10-Methylenetetrahydrofolate <=> Dihydrofolate + dTMP (R02101, EC 2.1.1.45). Catalysed by dihydrofolate reductase / thymidylate synthase: 21392108.
5) dTMP => dTDP. ATP + dTMP <=> ADP + dTDP (R02094, EC 2.7.4.9). Catalysed by dTMP kinase: 21399837.
6) dTDP <=> dTTP. ATP + dTDP <=> ADP + dTTP (R02093, EC 2.7.4.6). Catalysed by nucleoside-diphosphate kinase: 21384982, 21385232, 21390332.

Pyrimidine ribonucleotide biosynthesis, UMP => UDP/UTP,CDP/CTP (module M00052, complete in this genome):
1) UMP <=> UDP. ATP + UMP <=> ADP + UDP (R00158, EC 2.7.4.14, 2.7.4.22). Catalysed by uridylate kinase: 21403620; UMP-CMP kinase: 21407392, 21384561, 21406645.
2) UDP <=> UTP. ATP + UDP <=> ADP + UTP (R00156, EC 2.7.4.6). Catalysed by nucleoside-diphosphate kinase: 21384982, 21385232, 21390332.
3) UTP => CTP. ATP + UTP + Ammonia <=> ADP + Orthophosphate + CTP (R00571, EC 6.3.4.2). Catalysed by CTP synthase: 21393178, 21390329, 21390851, 21406742. Alternatively: ATP + UTP + L-Glutamine + H2O <=> ADP + Orthophosphate + CTP + L-Glutamate (R00573, EC 6.3.4.2). Catalysed by CTP synthase: 21393178, 21390329, 21390851, 21406742.
4) CTP <=> CDP. ATP + CDP <=> ADP + CTP (R00570, EC 2.7.4.6). Catalysed by nucleoside-diphosphate kinase: 21384982, 21385232, 21390332.

Deoxyribonucleotide biosynthesis, ADP/GDP/CDP/UDP => dATP/dGTP/dCTP/dUTP (module M00053, complete in this genome):
1) ADP => dADP. dADP + Thioredoxin disulfide + H2O <=> Thioredoxin + ADP (R02017, EC 1.17.4.1). Catalysed by ribonucleoside-diphosphate reductase subunit M1: 21390131; ribonucleoside-diphosphate reductase subunit M2: 21393349, 21394060.
2) dADP => dATP. ATP + dADP <=> ADP + dATP (R01137, EC 2.7.4.6). Catalysed by nucleoside-diphosphate kinase: 21384982, 21385232, 21390332.
3) New starting compound: GDP => dGDP. dGDP + Thioredoxin disulfide + H2O <=> GDP + Thioredoxin (R02019, EC 1.17.4.1). Catalysed by ribonucleoside-diphosphate reductase subunit M1: 21390131; ribonucleoside-diphosphate reductase subunit M2: 21393349, 21394060.
4) dGDP => dGTP. ATP + dGDP <=> ADP + dGTP (R01857, EC 2.7.4.6). Catalysed by nucleoside-diphosphate kinase: 21384982, 21385232, 21390332.
5) New starting compound: CDP => dCDP. dCDP + Thioredoxin disulfide + H2O <=> Thioredoxin + CDP (R02024, EC 1.17.4.1). Catalysed by ribonucleoside-diphosphate reductase subunit M1: 21390131; ribonucleoside-diphosphate reductase subunit M2: 21393349, 21394060.
6) dCDP <=> dCTP. ATP + dCDP <=> ADP + dCTP (R02326, EC 2.7.4.6). Catalysed by nucleoside-diphosphate kinase: 21384982, 21385232, 21390332.
7) New starting compound: UDP => dUDP. Reaction R02018 (21390131, 21393349, 21394060), as in step 1 of module M00938.
8) dUDP <=> dUTP. Reaction R02331 (21384982, 21385232, 21390332), as in step 2 of module M00938.

Further reactions:
L-Glutamine => Carbamoyl phosphate. 2 ATP + L-Glutamine + HCO3- + H2O <=> 2 ADP + Orthophosphate + L-Glutamate + Carbamoyl phosphate (R00575, EC 6.3.5.5). Catalysed by carbamoyl-phosphate synthase large subunit: 21397563; carbamoyl-phosphate synthase small subunit: 21395420, 21401349.
Carbamoyl phosphate => N-Carbamoyl-L-aspartate. Carbamoyl phosphate + L-Aspartate <=> Orthophosphate + N-Carbamoyl-L-aspartate (R01397, EC 2.1.3.2). Catalysed by aspartate carbamoyltransferase catalytic subunit: 21395678.
N-Carbamoyl-L-aspartate <=> (S)-Dihydroorotate. (S)-Dihydroorotate + H2O <=> N-Carbamoyl-L-aspartate (R01993, EC 3.5.2.3). Catalysed by dihydroorotase: 21393631.
(S)-Dihydroorotate <=> Orotate. (S)-Dihydroorotate + Quinone <=> Orotate + Hydroquinone (R01868, EC 1.3.5.2). Catalysed by dihydroorotate dehydrogenase: 21405896.
Orotate + 5-Phospho-alpha-D-ribose 1-diphosphate <=> Orotidine 5'-phosphate. Orotidine 5'-phosphate + Diphosphate <=> Orotate + 5-Phospho-alpha-D-ribose 1-diphosphate (R01870, EC 2.4.2.10). Catalysed by uridine monophosphate synthetase: 21406702.
Orotidine 5'-phosphate => UMP. Orotidine 5'-phosphate <=> UMP + CO2 (R00965, EC 4.1.1.23). Catalysed by uridine monophosphate synthetase: 21406702.
Uracil => UMP. UMP + Diphosphate <=> Uracil + 5-Phospho-alpha-D-ribose 1-diphosphate (R00966, EC 2.4.2.9). Catalysed by uracil phosphoribosyltransferase: 21399993.
UMP => Uridine. UMP + H2O <=> Uridine + Orthophosphate (R00963, EC 3.1.3.5). Catalysed by 5'/3'-nucleotidase: 21409921, 112090528, 21396661, 21387953, 21387954.
Uridine => UMP. ATP + Uridine <=> ADP + UMP (R00964, EC 2.7.1.48). Catalysed by uridine kinase: 21409188, 21400603, 21388790, 21403126.
Uracil <=> Pseudouridine 5'-phosphate. Uracil + D-Ribose 5-phosphate <=> Pseudouridine 5'-phosphate + H2O (R01055, EC 4.2.1.70). Catalysed by pseudouridylate synthase: 21384995.
Uridine => UMP. UTP + Uridine <=> UDP + UMP (R00967). Catalysed by uridine kinase: 21409188, 21400603, 21388790, 21403126.
Uridine => UMP. GTP + Uridine <=> GDP + UMP (R00968, EC 2.7.1.48). Catalysed by uridine kinase: 21409188, 21400603, 21388790, 21403126.
Uridine => UMP. ITP + Uridine <=> IDP + UMP (R00970). Catalysed by uridine kinase: 21409188, 21400603, 21388790, 21403126.
Uridine => Uracil. Uridine + H2O <=> Uracil + D-Ribose (R01080, EC 3.2.2.3). Catalysed by uridine nucleosidase: 21403245, 21398521.
Uridine => UMP. dGTP + Uridine <=> dGDP + UMP (R01880). Catalysed by uridine kinase: 21409188, 21400603, 21388790, 21403126.
Uridine => UMP. dTTP + Uridine <=> dTDP + UMP (R02097). Catalysed by uridine kinase: 21409188, 21400603, 21388790, 21403126.
Uridine => UMP. dCTP + Uridine <=> dCDP + UMP (R02327). Catalysed by uridine kinase: 21409188, 21400603, 21388790, 21403126.
Uridine => UMP. dUTP + Uridine <=> dUDP + UMP (R02332). Catalysed by uridine kinase: 21409188, 21400603, 21388790, 21403126.
UDP => UMP. UDP + H2O <=> UMP + Orthophosphate (R00155, EC 3.6.1.5). Catalysed by apyrase: 21385727; apyrase: 21396851.
dUMP => dUDP. ATP + dUMP <=> ADP + dUDP (R02098, EC 2.7.4.9). Catalysed by dTMP kinase: 21399837.
dUMP => Deoxyuridine. dUMP + H2O <=> Deoxyuridine + Orthophosphate (R02102, EC 3.1.3.5, 3.1.3.89). Catalysed by 5'/3'-nucleotidase: 21409921, 112090528, 21396661, 21387953, 21387954; 5'-deoxynucleotidase: 112090648, 112094974, 21405778.
Deoxyuridine => dUMP. ATP + Deoxyuridine <=> ADP + dUMP (R02099, EC 2.7.1.21). Catalysed by thymidine kinase: 21387766, 21402944.
dTMP => Thymidine. dTMP + H2O <=> Thymidine + Orthophosphate (R01569, EC 3.1.3.5, 3.1.3.89). Catalysed by 5'/3'-nucleotidase: 21409921, 112090528, 21396661, 21387953, 21387954; 5'-deoxynucleotidase: 112090648, 112094974, 21405778.
Thymidine => dTMP. ATP + Thymidine <=> ADP + dTMP (R01567, EC 2.7.1.21). Catalysed by thymidine kinase: 21387766, 21402944.
dTDP => dTMP. dTDP + H2O <=> dTMP + Orthophosphate (R02092, EC 3.6.1.5). Catalysed by apyrase: 21385727; apyrase: 21396851.
dTTP => dTDP. dTTP + H2O <=> dTDP + Orthophosphate (R02095, EC 3.6.1.5). Catalysed by apyrase: 21385727; apyrase: 21396851.
dTTP => dTMP. dTTP + H2O <=> dTMP + Diphosphate (R11323, EC 3.6.1.9). Catalysed by ectonucleotide pyrophosphatase/phosphodiesterase family member 1/3: 21409889.
UTP => UDP. UTP + H2O <=> UDP + Orthophosphate (R00159, EC 3.6.1.5). Catalysed by apyrase: 21385727; apyrase: 21396851.
UTP => UMP. UTP + H2O <=> UMP + Diphosphate (R00662, EC 3.6.1.9). Catalysed by ectonucleotide pyrophosphatase/phosphodiesterase family member 1/3: 21409889.
CTP => CMP. CTP + H2O <=> CMP + Diphosphate (R00515, EC 3.6.1.9). Catalysed by ectonucleotide pyrophosphatase/phosphodiesterase family member 1/3: 21409889.
Cytidine => CMP. ATP + Cytidine <=> ADP + CMP (R00513, EC 2.7.1.48). Catalysed by uridine kinase: 21409188, 21400603, 21388790, 21403126.
CMP => Cytidine. CMP + H2O <=> Cytidine + Orthophosphate (R00511, EC 3.1.3.5, 3.1.3.91). Catalysed by 5'/3'-nucleotidase: 21409921, 112090528, 21396661, 21387953, 21387954; 7-methylguanosine nucleotidase: 21395787.
Cytidine => CMP. UTP + Cytidine <=> UDP + CMP (R00516). Catalysed by uridine kinase: 21409188, 21400603, 21388790, 21403126.
CMP <=> CDP. ATP + CMP <=> ADP + CDP (R00512, EC 2.7.4.14). Catalysed by UMP-CMP kinase: 21407392, 21384561, 21406645.
CDP => CMP. CDP + H2O <=> CMP + Orthophosphate (R00514, EC 3.6.1.5). Catalysed by apyrase: 21385727; apyrase: 21396851.
dCTP => dCMP. dCTP + H2O <=> dCMP + Diphosphate (R01668, EC 3.6.1.12). Catalysed by dCTP diphosphatase: 21398339, 21398922, 21386673.
dCMP => dUMP. dCMP + H2O <=> dUMP + Ammonia (R01663, EC 3.5.4.12). Catalysed by dCMP deaminase: 21388980.
dCMP => Deoxycytidine. dCMP + H2O <=> Deoxycytidine + Orthophosphate (R01664, EC 3.1.3.5, 3.1.3.89). Catalysed by 5'/3'-nucleotidase: 21409921, 112090528, 21396661, 21387953, 21387954; 5'-deoxynucleotidase: 112090648, 112094974, 21405778.
dCMP <=> dCDP. ATP + dCMP <=> ADP + dCDP (R01665, EC 2.7.4.14). Catalysed by UMP-CMP kinase: 21407392, 21384561, 21406645.
2'-Deoxy-5-hydroxymethylcytidine-5'-diphosphate => 2'-Deoxy-5-hydroxymethylcytidine-5'-triphosphate. 2'-Deoxy-5-hydroxymethylcytidine-5'-diphosphate + ATP <=> 2'-Deoxy-5-hydroxymethylcytidine-5'-triphosphate + ADP (R00139, EC 2.7.4.6). Catalysed by nucleoside-diphosphate kinase: 21384982, 21385232, 21390332.
Deoxycytidine => Deoxyuridine. Deoxycytidine + H2O <=> Deoxyuridine + Ammonia (R02485, EC 3.5.4.5). Catalysed by cytidine deaminase: 21409887.
Cytidine => CMP. GTP + Cytidine <=> GDP + CMP (R00517, EC 2.7.1.48). Catalysed by uridine kinase: 21409188, 21400603, 21388790, 21403126.
Cytidine => CMP. dATP + Cytidine <=> dADP + CMP (R01548). Catalysed by uridine kinase: 21409188, 21400603, 21388790, 21403126.
Cytidine => Uridine. Cytidine + H2O <=> Uridine + Ammonia (R01878, EC 3.5.4.5). Catalysed by cytidine deaminase: 21409887.
Cytidine => CMP. dGTP + Cytidine <=> dGDP + CMP (R02091). Catalysed by uridine kinase: 21409188, 21400603, 21388790, 21403126.
Cytidine => CMP. dCTP + Cytidine <=> dCDP + CMP (R02371). Catalysed by uridine kinase: 21409188, 21400603, 21388790, 21403126.
Cytidine => CMP. dUTP + Cytidine <=> dUDP + CMP (R02372). Catalysed by uridine kinase: 21409188, 21400603, 21388790, 21403126.
CTP => CDP. CTP + H2O <=> CDP + Orthophosphate (R00569, EC 3.6.1.5). Catalysed by apyrase: 21385727; apyrase: 21396851.
P1,P4-Bis(5'-uridyl) tetraphosphate => UTP. P1,P4-Bis(5'-uridyl) tetraphosphate + H2O <=> UTP + UMP (R00969, EC 3.6.1.17). Catalysed by bis(5'-nucleosidyl)-tetraphosphatase: 21400351.
3'-UMP => Uridine. 3'-UMP + H2O <=> Uridine + Orthophosphate (R01877, EC 3.1.3.6). Catalysed by 5'/3'-nucleotidase: 21409921, 112090528, 21396661, 21387953, 21387954.
3'-CMP => Cytidine. 3'-CMP + H2O <=> Cytidine + Orthophosphate (R02370, EC 3.1.3.6). Catalysed by 5'/3'-nucleotidase: 21409921, 112090528, 21396661, 21387953, 21387954.

Compounds on the reference map, across all species:
UDP; DNA; RNA; CMP; CTP; L-Glutamine; UTP; Urea; beta-Alanine; UMP; Uracil; CDP; 5-Phospho-alpha-D-ribose 1-diphosphate; Carbamoyl phosphate; Thymine; Thymidine; 3-Oxopropanoate; dCMP; Orotate; Uridine; (S)-Dihydroorotate; dTDP; dTMP; dUMP; Cytosine; Malonate; 5,6-Dihydrouracil; N-Carbamoyl-L-aspartate; dCTP; dTTP; dUTP; Cytidine; Deoxyuridine; 2-Deoxy-D-ribose 1-phosphate; dCDP; Barbiturate; Deoxycytidine; 3',5'-Cyclic CMP; 3-Hydroxypropanoate; Orotidine 5'-phosphate; Pseudouridine 5'-phosphate; (R)-3-Amino-2-methylpropanoate; dUDP; 3'-UMP; Carbamate; Pseudouridine; Methylmalonate; 2',3'-Cyclic CMP; 2',3'-Cyclic UMP; 5-Methylcytosine; 3-Ureidopropionate; 5-Hydroxymethyldeoxycytidylate; 5-Methylbarbiturate; 3'-CMP; P1,P4-Bis(5'-uridyl) tetraphosphate; 2'-Deoxy-5-hydroxymethylcytidine-5'-diphosphate; 2'-Deoxy-5-hydroxymethylcytidine-5'-triphosphate; 3-Oxo-3-ureidopropanoate; (Z)-3-Ureidoacrylate peracid; (Z)-3-Peroxyaminoacrylate; Aminoacrylate; Ureidoacrylate; 3-Oxo-3-ureidoisobutyrate; (R)-5,6-Dihydrothymine; (R)-3-Ureidoisobutyrate; 3',5'-Cyclic UMP

Modules complete in this genome:
Pyrimidine degradation, uracil => beta-alanine, thymine => 3-aminoisobutanoate (M00046)
Pyrimidine ribonucleotide biosynthesis, UMP => UDP/UTP,CDP/CTP (M00052)
Deoxyribonucleotide biosynthesis, ADP/GDP/CDP/UDP => dATP/dGTP/dCTP/dUTP (M00053)
Pyrimidine deoxyribonucleotide biosynthesis, UDP => dTTP (M00938)

Related pathways:
Pentose phosphate pathway; Arginine biosynthesis; Alanine, aspartate and glutamate metabolism; Valine, leucine and isoleucine degradation; beta-Alanine metabolism
